XMP biosynthesis via de novo pathway in Flavobacterium terrae

Class: Purine metabolism. Proteins placed by automatic annotation (unreviewed entries).

Sub-pathway: XMP from IMP
Step 1 of 1: IMP dehydrogenase (EC 1.1.1.205). Genes: guaB (SAMN05444363_0992, A0A1M6CLV3)
  IMP + NAD(+) + H2O = XMP + NADH + H(+) [RHEA:11708]
